Protein pupylation in Microlunatus antarcticus

Class: Protein modification. Proteins placed by automatic annotation (unreviewed entries).

Other members. Genes: pafA (FHX39_001235, A0A7W5JUG7)
